Lysine degradation - Carlito syrichta (Philippine tarsier)
KEGG pathway csyr00310
Organism: Carlito syrichta (Philippine tarsier) (Eukaryotes > Animals > Mammals > Primates)
Derived from the reference map by orthology, which does not show that the pathway is active here.
Class: Metabolism > Amino acid metabolism

Lysine degradation, lysine => saccharopine => acetoacetyl-CoA (module M00032, complete in this genome)
Step 1: L-Lysine => N6-(L-1,3-Dicarboxypropyl)-L-lysine. N6-(L-1,3-Dicarboxypropyl)-L-lysine + NADP+ + H2O <=> L-Lysine + 2-Oxoglutarate + NADPH + H+ (R00716, EC 1.5.1.8). Catalysed by alpha-aminoadipic semialdehyde synthase: AASS (103266259).
Step 2: N6-(L-1,3-Dicarboxypropyl)-L-lysine <=> L-2-Aminoadipate 6-semialdehyde. N6-(L-1,3-Dicarboxypropyl)-L-lysine + NAD+ + H2O <=> L-Glutamate + L-2-Aminoadipate 6-semialdehyde + NADH + H+ (R02313, EC 1.5.1.9). Catalysed by alpha-aminoadipic semialdehyde synthase: AASS.
Step 3: L-2-Aminoadipate 6-semialdehyde => L-2-Aminoadipate. L-2-Aminoadipate 6-semialdehyde + NAD+ + H2O <=> L-2-Aminoadipate + NADH + H+ (R03102, EC 1.2.1.31). Catalysed by aldehyde dehydrogenase family 7 member A1: ALDH7A1 (103274598). Alternatively: L-2-Aminoadipate 6-semialdehyde + NADP+ + H2O <=> L-2-Aminoadipate + NADPH + H+ (R03103, EC 1.2.1.31). Catalysed by aldehyde dehydrogenase family 7 member A1: ALDH7A1.
Step 4: L-2-Aminoadipate <=> 2-Oxoadipate. L-2-Aminoadipate + 2-Oxoglutarate <=> 2-Oxoadipate + L-Glutamate (R01939, EC 2.6.1.39). Catalysed by kynurenine/2-aminoadipate aminotransferase: AADAT (103263002).
Step 5: 2-Oxoadipate + Enzyme N6-(lipoyl)lysine => [Dihydrolipoyllysine-residue succinyltransferase] S-glutaryldihydrolipoyllysine. 2-Oxoadipate + Enzyme N6-(lipoyl)lysine <=> [Dihydrolipoyllysine-residue succinyltransferase] S-glutaryldihydrolipoyllysine + CO2 (R01940, EC 1.2.4.-). Catalysed by 2-oxoadipate dehydrogenase E1 component: DHTKD1 (103267160). Alternatively: 2-Oxoadipate + Thiamin diphosphate <=> 4-Carboxy-1-hydroxybutyryl-ThPP + CO2 (R13166, EC 1.2.4.-). Catalysed by 2-oxoadipate dehydrogenase E1 component: DHTKD1. Then: 4-Carboxy-1-hydroxybutyryl-ThPP + Enzyme N6-(lipoyl)lysine <=> [Dihydrolipoyllysine-residue succinyltransferase] S-glutaryldihydrolipoyllysine + Thiamin diphosphate (R13167, EC 1.2.4.-). Catalysed by 2-oxoadipate dehydrogenase E1 component: DHTKD1.
Step 6: [Dihydrolipoyllysine-residue succinyltransferase] S-glutaryldihydrolipoyllysine => Glutaryl-CoA. Glutaryl-CoA + Enzyme N6-(dihydrolipoyl)lysine <=> CoA + [Dihydrolipoyllysine-residue succinyltransferase] S-glutaryldihydrolipoyllysine (R02571, EC 2.3.1.61). Catalysed by 2-oxoglutarate dehydrogenase E2 component (dihydrolipoamide succinyltransferase): DLST (103266536).
- Alternative to steps 5-6: 2-Oxoadipate => Glutaryl-CoA. 2-Oxoadipate + CoA + NAD+ <=> Glutaryl-CoA + CO2 + NADH + H+ (R01933, EC 1.2.1.-). Catalysed by dihydrolipoyl dehydrogenase: DLD (103254414), 103257676; 2-oxoglutarate dehydrogenase E2 component (dihydrolipoamide succinyltransferase): DLST; 2-oxoadipate dehydrogenase E1 component: DHTKD1.
Step 7: New starting compound: Enzyme N6-(dihydrolipoyl)lysine => Enzyme N6-(lipoyl)lysine. Enzyme N6-(dihydrolipoyl)lysine + NAD+ <=> Enzyme N6-(lipoyl)lysine + NADH + H+ (R07618, EC 1.8.1.4). Catalysed by dihydrolipoyl dehydrogenase: DLD, 103257676.
Step 8: From the product of step 6: Glutaryl-CoA => Crotonoyl-CoA. Glutaryl-CoA + Electron-transferring flavoprotein <=> Crotonoyl-CoA + Reduced electron-transferring flavoprotein + CO2 (R02488, EC 1.3.8.6). Catalysed by glutaryl-CoA dehydrogenase: GCDH (103249398).
Step 9: Crotonoyl-CoA => (S)-3-Hydroxybutanoyl-CoA. (S)-3-Hydroxybutanoyl-CoA <=> Crotonoyl-CoA + H2O (R03026, EC 4.2.1.17). Catalysed by enoyl-CoA hydratase: ECHS1 (103249258); enoyl-CoA hydratase / 3-hydroxyacyl-CoA dehydrogenase / 3,2-trans-enoyl-CoA isomerase: 103253098; enoyl-CoA hydratase / long-chain 3-hydroxyacyl-CoA dehydrogenase: HADHA (103272350).
Step 10: (S)-3-Hydroxybutanoyl-CoA <=> Acetoacetyl-CoA. (S)-3-Hydroxybutanoyl-CoA + NAD+ <=> Acetoacetyl-CoA + NADH + H+ (R01975, EC 1.1.1.35). Catalysed by 3-hydroxyacyl-CoA dehydrogenase: HADH (103252454); enoyl-CoA hydratase / 3-hydroxyacyl-CoA dehydrogenase / 3,2-trans-enoyl-CoA isomerase: 103253098.

Further reactions
- Acetoacetyl-CoA => Acetyl-CoA. 2 Acetyl-CoA <=> CoA + Acetoacetyl-CoA (R00238, EC 2.3.1.9). Catalysed by acetyl-CoA C-acetyltransferase: ACAT1 (103257605), ACAT2 (103276924).
- L-Pipecolate => (S)-2,3,4,5-Tetrahydropyridine-2-carboxylate. L-Pipecolate + Oxygen <=> (S)-2,3,4,5-Tetrahydropyridine-2-carboxylate + Hydrogen peroxide (R02204, EC 1.5.3.7). Catalysed by sarcosine oxidase / L-pipecolate oxidase: PIPOX (103266554).
- Protein lysine => Procollagen 5-hydroxy-L-lysine. Protein lysine + 2-Oxoglutarate + Oxygen <=> Procollagen 5-hydroxy-L-lysine + Succinate + CO2 (R03376, EC 1.14.11.4). Catalysed by procollagen-lysine,2-oxoglutarate 5-dioxygenase 1: PLOD1 (103269807); procollagen-lysine,2-oxoglutarate 5-dioxygenase 2: PLOD2 (103257888).
- Procollagen 5-hydroxy-L-lysine => 5-(D-Galactosyloxy)-L-lysine-procollagen. UDP-alpha-D-galactose + Procollagen 5-hydroxy-L-lysine <=> UDP + 5-(D-Galactosyloxy)-L-lysine-procollagen (R03380, EC 2.4.1.50). Catalysed by collagen beta-1,O-galactosyltransferase: COLGALT2 (103276975).
- L-Hydroxylysine => 5-Phosphooxy-L-lysine. GTP + L-Hydroxylysine <=> GDP + 5-Phosphooxy-L-lysine (R03378, EC 2.7.1.81). Catalysed by hydroxylysine kinase: HYKK (103256452).
- 5-Phosphooxy-L-lysine => L-2-Aminoadipate 6-semialdehyde. 5-Phosphooxy-L-lysine + H2O <=> L-2-Aminoadipate 6-semialdehyde + Ammonia + Orthophosphate (R10270, EC 4.2.3.134). Catalysed by 5-phosphonooxy-L-lysine phospho-lyase: PHYKPL (103255435).
- Protein lysine => Protein N6-methyl-L-lysine. Protein lysine + S-Adenosyl-L-methionine <=> Protein N6-methyl-L-lysine + S-Adenosyl-L-homocysteine (R03875, EC 2.1.1.354, 2.1.1.355, 2.1.1.356, 2.1.1.357, 2.1.1.359, 2.1.1.360, 2.1.1.361, 2.1.1.364, 2.1.1.367, 2.1.1.370, 2.1.1.371, 2.1.1.60). Catalysed by [histone H3]-lysine9 N-methyltransferase (ecotropic virus integration site 1 protein): MECOM (103274037); [histone H3]-lysine4 N-trimethyltransferase ASH1L: ASH1L (103255836); [histone H3]-lysine4 N-trimethyltransferase MLL1: KMT2A (103265207); [histone H3]-lysine4 N-trimethyltransferase MLL2: KMT2D (103273452); [histone H3]-lysine4 N-trimethyltransferase MLL3: KMT2C (103256120); [histone H3]-lysine4 N-trimethyltransferase MLL5: KMT2E (103274301); [histone H3]-lysine9 N-trimethyltransferase SUV39H: SUV39H1 (103254226), SUV39H2 (103267726); [histone H3]-lysine9 N-trimethyltransferase EHMT: EHMT2 (103271295), EHMT1 (103276313); [histone H3]-lysine4 N-trimethyltransferase SETD1: SETD1A (103264403), SETD1B (103266138); [histone H3]-lysine36 N-trimethyltransferase: SETD2 (103273788); [histone H3]-lysine36 N-dimethyltransferase NSD2: 103261971; [histone H3]-lysine4 N-dimethyltransferase / [histone H3]-lysine27 N-dimethyltransferase: NSD3 (103274946); [histone H3]-lysine4/36 N-trimethyltransferase SMYD: 103259643, SMYD2 (103272608), SMYD1 (103274276); [histone H3]-lysine79 N-trimethyltransferase: DOT1L (103267705); [histone H4]-lysine20 N-methyltransferase SETD8: KMT5A (103271959); [histone H3]-lysine27 N-trimethyltransferase EZH2: EZH2 (103259718); [histone H3]-lysine4 N-methyltransferase: SETD7 (103268843); [histone H3]-lysine9 N-trimethyltransferase PRDM2: PRDM2 (103261961); [histone H3]-lysine36 N-dimethyltransferase SETMAR: 103260808; [histone H3]-lysine4 N-trimethyltransferase MLL4: KMT2B (103249681); [histone H3]-lysine36 N-dimethyltransferase NSD1: NSD1 (103251805); [histone H3]-lysine27 N-trimethyltransferase EZH1: EZH1 (103270693); [histone H3]-lysine9 N-trimethyltransferase SETDB2: SETDB2 (103253819); calmodulin-lysine N-methyltransferase: CAMKMT (103251636); [histone H4]-lysine20 N-methyltransferase PRDM6: PRDM6 (103275779); [histone H3]-lysine4 N-trimethyltransferase PRDM7/9: PRDM7 (103251477); [histone H3]-lysine9 N-methyltransferase: PRDM16 (103249480).
- Protein N6-methyl-L-lysine => Protein N6,N6-dimethyl-L-lysine. S-Adenosyl-L-methionine + Protein N6-methyl-L-lysine <=> S-Adenosyl-L-homocysteine + Protein N6,N6-dimethyl-L-lysine (R04866, EC 2.1.1.354, 2.1.1.355, 2.1.1.356, 2.1.1.357, 2.1.1.359, 2.1.1.360, 2.1.1.362, 2.1.1.370, 2.1.1.371, 2.1.1.60). Catalysed by [histone H3]-lysine4 N-trimethyltransferase ASH1L: ASH1L; [histone H3]-lysine4 N-trimethyltransferase MLL1: KMT2A; [histone H3]-lysine4 N-trimethyltransferase MLL2: KMT2D; [histone H3]-lysine4 N-trimethyltransferase MLL3: KMT2C; [histone H3]-lysine4 N-trimethyltransferase MLL5: KMT2E; [histone H3]-lysine9 N-trimethyltransferase SUV39H: SUV39H1, SUV39H2; [histone H3]-lysine9 N-trimethyltransferase EHMT: EHMT2, EHMT1; [histone H3]-lysine4 N-trimethyltransferase SETD1: SETD1A, SETD1B; [histone H3]-lysine36 N-trimethyltransferase: SETD2; [histone H3]-lysine36 N-dimethyltransferase NSD2: 103261971; [histone H3]-lysine4 N-dimethyltransferase / [histone H3]-lysine27 N-dimethyltransferase: NSD3; [histone H3]-lysine4/36 N-trimethyltransferase SMYD: 103259643, SMYD2, SMYD1; [histone H3]-lysine79 N-trimethyltransferase: DOT1L; [histone H4]-N-methyl-L-lysine20 N-methyltransferase: KMT5C (103271344); [histone H3]-lysine27 N-trimethyltransferase EZH2: EZH2; [histone H3]-lysine9 N-trimethyltransferase PRDM2: PRDM2; [histone H3]-lysine36 N-dimethyltransferase SETMAR: 103260808; [histone H3]-lysine4 N-trimethyltransferase MLL4: KMT2B; [histone H3]-lysine36 N-dimethyltransferase NSD1: NSD1; [histone H3]-lysine27 N-trimethyltransferase EZH1: EZH1; [histone H3]-lysine9 N-trimethyltransferase SETDB2: SETDB2; calmodulin-lysine N-methyltransferase: CAMKMT; [histone H3]-lysine4 N-trimethyltransferase PRDM7/9: PRDM7.
- Protein N6,N6-dimethyl-L-lysine => Protein N6,N6,N6-trimethyl-L-lysine. S-Adenosyl-L-methionine + Protein N6,N6-dimethyl-L-lysine <=> S-Adenosyl-L-homocysteine + Protein N6,N6,N6-trimethyl-L-lysine (R04867, EC 2.1.1.354, 2.1.1.355, 2.1.1.356, 2.1.1.359, 2.1.1.360, 2.1.1.60). Catalysed by [histone H3]-lysine4 N-trimethyltransferase ASH1L: ASH1L; [histone H3]-lysine4 N-trimethyltransferase MLL1: KMT2A; [histone H3]-lysine4 N-trimethyltransferase MLL2: KMT2D; [histone H3]-lysine4 N-trimethyltransferase MLL3: KMT2C; [histone H3]-lysine4 N-trimethyltransferase MLL5: KMT2E; [histone H3]-lysine9 N-trimethyltransferase SUV39H: SUV39H1, SUV39H2; [histone H3]-lysine9 N-trimethyltransferase EHMT: EHMT2, EHMT1; [histone H3]-lysine4 N-trimethyltransferase SETD1: SETD1A, SETD1B; [histone H3]-lysine36 N-trimethyltransferase: SETD2; [histone H3]-lysine36 N-dimethyltransferase NSD2: 103261971; [histone H3]-lysine4 N-dimethyltransferase / [histone H3]-lysine27 N-dimethyltransferase: NSD3; [histone H3]-lysine4/36 N-trimethyltransferase SMYD: 103259643, SMYD2, SMYD1; [histone H3]-lysine79 N-trimethyltransferase: DOT1L; [histone H3]-lysine27 N-trimethyltransferase EZH2: EZH2; [histone H3]-lysine9 N-trimethyltransferase PRDM2: PRDM2; [histone H3]-lysine4 N-trimethyltransferase MLL4: KMT2B; [histone H3]-lysine36 N-dimethyltransferase NSD1: NSD1; [histone H3]-lysine27 N-trimethyltransferase EZH1: EZH1; [histone H3]-lysine9 N-trimethyltransferase SETDB2: SETDB2; calmodulin-lysine N-methyltransferase: CAMKMT; [histone H3]-lysine4 N-trimethyltransferase PRDM7/9: PRDM7.
- N6,N6,N6-Trimethyl-L-lysine => (3S)-3-Hydroxy-N6,N6,N6-trimethyl-L-lysine. N6,N6,N6-Trimethyl-L-lysine + 2-Oxoglutarate + Oxygen <=> (3S)-3-Hydroxy-N6,N6,N6-trimethyl-L-lysine + Succinate + CO2 (R03451, EC 1.14.11.8). Catalysed by trimethyllysine dioxygenase: TMLHE (103252149).
- 4-Trimethylammoniobutanal => 4-Trimethylammoniobutanoate. 4-Trimethylammoniobutanal + NAD+ + H2O <=> 4-Trimethylammoniobutanoate + NADH + H+ (R03283, EC 1.2.1.3, 1.2.1.47). Catalysed by aldehyde dehydrogenase (NAD+): ALDH1B1 (103254300), ALDH3A2 (103264894), 103272785; aldehyde dehydrogenase family 9 member A1: ALDH9A1 (103273649); aldehyde dehydrogenase family 7 member A1: ALDH7A1.
- 4-Trimethylammoniobutanoate => Carnitine. 4-Trimethylammoniobutanoate + 2-Oxoglutarate + Oxygen <=> Carnitine + Succinate + CO2 (R02397, EC 1.14.11.1). Catalysed by gamma-butyrobetaine dioxygenase: BBOX1 (103252126), 110595261.

Compounds on the reference map, across all species
Acetyl-CoA; 2-Oxoglutarate; Glycine; Succinate; L-Lysine; Thiamin diphosphate; Butanoyl-CoA; Acetoacetate; 2-Oxoadipate; Acetoacetyl-CoA; L-Pipecolate; 5-Aminopentanoate; N6-(L-1,3-Dicarboxypropyl)-L-lysine; (S)-2,3,4,5-Tetrahydropyridine-2-carboxylate; Carnitine; Glutarate; Glutaryl-CoA; D-Lysine; Crotonoyl-CoA; L-2-Aminoadipate; 5-Aminopentanamide; (R)-2-Hydroxyglutarate; (3S)-3,6-Diaminohexanoate; (S)-3-Hydroxybutanoyl-CoA; 4-Trimethylammoniobutanal; 4-Trimethylammoniobutanoate; (3S,5S)-3,5-Diaminohexanoate; Procollagen 5-hydroxy-L-lysine; (3S)-3-Hydroxy-N6,N6,N6-trimethyl-L-lysine; Cadaverine; Protein lysine; N6-Acetyl-L-lysine; 5-Acetamidopentanoate; (S)-2-Hydroxyglutarate; 6-Amino-2-oxohexanoate; 5-Oxopentanoate; 5-Phosphooxy-L-lysine; (S)-5-Amino-3-oxohexanoic acid; N6,N6,N6-Trimethyl-L-lysine; D-Lysopine; L-2-Aminoadipate 6-semialdehyde; Delta1-Piperideine-2-carboxylate; 5-(D-Galactosyloxy)-L-lysine-procollagen; (2R,5S)-2,5-Diaminohexanoate; L-3-Aminobutyryl-CoA; Protein N6-methyl-L-lysine; Protein N6,N6-dimethyl-L-lysine; Protein N6,N6,N6-trimethyl-L-lysine; 6-Acetamido-2-oxohexanoate; 2-Amino-5-oxohexanoate; [Dihydrolipoyllysine-residue succinyltransferase] S-glutaryldihydrolipoyllysine; 5-Aminopentanal; Enzyme N6-(lipoyl)lysine; Enzyme N6-(dihydrolipoyl)lysine; L-Hydroxylysine; 4-Carboxy-1-hydroxybutyryl-ThPP

Modules complete in this genome
- Lysine degradation, lysine => saccharopine => acetoacetyl-CoA (M00032)

Related pathways
- Citrate cycle (TCA cycle); Biotin metabolism
